Regulon: Bostr.24513s0102 targets
Species: Boechera stricta
Database: PlantRegMap
Method: promoter scan with the factor's binding motif, no further support

Genes with the motif in their promoter (467):
Bostr.25463s0085 Bostr.13158s0214 Bostr.30275s0301 Bostr.25570s0006 Bostr.3288s0052 Bostr.25542s0191 Bostr.13158s0361 Bostr.19424s0471 Bostr.0568s0496 Bostr.6251s0161 Bostr.15654s0033 Bostr.0568s0297 Bostr.26675s0065 Bostr.1774s0010 Bostr.13671s0053 Bostr.2902s0223 Bostr.6251s0136 Bostr.7200s0005 Bostr.20055s0001 Bostr.7128s0328 Bostr.12938s0001 Bostr.0568s0475 Bostr.29514s0020 Bostr.30275s0077 Bostr.19424s1092
Bostr.25542s0110 Bostr.23794s0772 Bostr.19424s0403 Bostr.25463s0317 Bostr.26527s0312 Bostr.25993s0045 Bostr.6864s0008 Bostr.27895s0147 Bostr.5325s0010 Bostr.2983s0058 Bostr.27991s0035 Bostr.24399s0040 Bostr.6773s0007 Bostr.20129s0415 Bostr.30275s0373 Bostr.2902s0236 Bostr.28625s0245 Bostr.26959s0238 Bostr.24513s0011 Bostr.10273s0205 Bostr.10273s0207 Bostr.19424s0795 Bostr.29044s0090 Bostr.2570s0015 Bostr.20129s0036
Bostr.13129s0424 Bostr.7867s0966 Bostr.10273s0223 Bostr.29514s0002 Bostr.19424s0650 Bostr.27144s0001 Bostr.0597s0072 Bostr.26833s0126 Bostr.26527s0307 Bostr.12659s0373 Bostr.12302s0063 Bostr.19424s0542 Bostr.21554s0014 Bostr.13129s0022 Bostr.27991s0211 Bostr.2902s0003 Bostr.25542s0142 Bostr.29827s0207 Bostr.20129s0337 Bostr.28625s0264 Bostr.13671s0282 Bostr.17584s0022 Bostr.19424s0954 Bostr.25219s0319 Bostr.26675s0177
Bostr.12659s0073 Bostr.10479s0001 Bostr.10273s0467 Bostr.19424s0254 Bostr.9345s0063 Bostr.18351s0440 Bostr.7867s0248 Bostr.12659s0374 Bostr.13129s0499 Bostr.0556s0119 Bostr.3359s0070 Bostr.2128s0040 Bostr.3288s0053 Bostr.7867s0209 Bostr.7867s1012 Bostr.13158s0097 Bostr.6251s0052 Bostr.15774s0126 Bostr.12302s0024 Bostr.3148s0201 Bostr.29827s0049 Bostr.4485s0001 Bostr.9345s0035 Bostr.25993s0333 Bostr.19424s0253
Bostr.3288s0183 Bostr.19424s0236 Bostr.0556s0118 Bostr.6251s0142 Bostr.7867s0299 Bostr.5252s0001 Bostr.15654s0034 Bostr.0568s0370 Bostr.10040s0298 Bostr.7867s1376 Bostr.26959s0442 Bostr.26527s0453 Bostr.7867s0307 Bostr.28625s0128 Bostr.28243s0031 Bostr.7867s1523 Bostr.3148s0124 Bostr.26833s0347 Bostr.12659s0257 Bostr.12659s0352 Bostr.0597s0146 Bostr.19046s0096 Bostr.8169s0003 Bostr.7128s0457 Bostr.17584s0004
Bostr.7867s1378 Bostr.26959s0196 Bostr.25993s0083 Bostr.12659s0071 Bostr.3359s0097 Bostr.26959s0197 Bostr.22252s0338 Bostr.26326s0036 Bostr.13129s0356 Bostr.18351s0437 Bostr.23794s0499 Bostr.25570s0005 Bostr.0568s0199 Bostr.18473s0206 Bostr.26959s0395 Bostr.5325s0043 Bostr.18473s0168 Bostr.13404s0028 Bostr.28830s0002 Bostr.10040s0238 Bostr.19424s0697 Bostr.7128s0496 Bostr.6864s0015 Bostr.7305s0021 Bostr.26833s0248
Bostr.0556s0424 Bostr.0124s0150 Bostr.13158s0032 Bostr.10689s0076 Bostr.29223s0164 Bostr.26527s0310 Bostr.0124s0118 Bostr.10040s0255 Bostr.19046s0064 Bostr.5022s0053 Bostr.7128s0231 Bostr.23794s0115 Bostr.26675s0069 Bostr.7867s0152 Bostr.1040s0055 Bostr.22252s0281 Bostr.7903s0171 Bostr.7867s1576 Bostr.26326s0156 Bostr.8111s0009 Bostr.21132s0017 Bostr.0556s0065 Bostr.10040s0204 Bostr.3148s0069 Bostr.2128s0114
Bostr.13208s0044 Bostr.18351s0417 Bostr.7522s0001 Bostr.26833s0241 Bostr.13129s0395 Bostr.9638s0046 Bostr.2021s0131 Bostr.19324s0001 Bostr.22157s0064 Bostr.13175s0097 Bostr.7867s1597 Bostr.28243s0060 Bostr.13671s0176 Bostr.12659s0288 Bostr.26675s0430 Bostr.7867s0680 Bostr.25463s0133 Bostr.26833s0757 Bostr.29514s0061 Bostr.7867s0786 Bostr.0568s0458 Bostr.25525s0001 Bostr.30275s0056 Bostr.13158s0019 Bostr.0556s0154
Bostr.22252s0333 Bostr.29344s0009 Bostr.8169s0018 Bostr.13671s0029 Bostr.29044s0028 Bostr.26675s0046 Bostr.26675s0396 Bostr.15697s0260 Bostr.20129s0226 Bostr.3877s0060 Bostr.15654s0062 Bostr.25219s0143 Bostr.2021s0006 Bostr.7128s0331 Bostr.15697s0201 Bostr.22157s0057 Bostr.3640s0016 Bostr.6864s0004 Bostr.12659s0152 Bostr.15697s0218 Bostr.13671s0048 Bostr.20129s0389 Bostr.10089s0024 Bostr.26833s0285 Bostr.26959s0281
Bostr.0697s0064 Bostr.19046s0035 Bostr.7128s0114 Bostr.0556s0740 Bostr.29827s0082 Bostr.7200s0174 Bostr.2902s0091 Bostr.15697s0113 Bostr.13671s0316 Bostr.28243s0068 Bostr.26833s0284 Bostr.25993s0174 Bostr.0597s0065 Bostr.26833s0416 Bostr.20129s0075 Bostr.0597s0046 Bostr.26833s0289 Bostr.13175s0015 Bostr.26959s0124 Bostr.0597s0209 Bostr.23794s0282 Bostr.13158s0284 Bostr.25993s0179 Bostr.13129s0296 Bostr.12302s0150
Bostr.7128s0365 Bostr.23794s0618 Bostr.9638s0007 Bostr.7128s0113 Bostr.2902s0141 Bostr.19424s0932 Bostr.3877s0002 Bostr.18351s0308 Bostr.7128s0225 Bostr.11793s0096 Bostr.26675s0294 Bostr.7365s0031 Bostr.23997s0010 Bostr.12396s0001 Bostr.20129s0247 Bostr.25993s0225 Bostr.13671s0363 Bostr.13671s0336 Bostr.23794s0556 Bostr.13158s0268 Bostr.28625s0109 Bostr.27991s0028 Bostr.25542s0163 Bostr.0556s0252 Bostr.13208s0047
Bostr.30222s0001 Bostr.2570s0333 Bostr.15697s0243 Bostr.12659s0022 Bostr.25508s0001 Bostr.26833s0956 Bostr.12302s0152 Bostr.12302s0114 Bostr.10040s0081 Bostr.30057s0045 Bostr.29044s0004 Bostr.2902s0041 Bostr.22252s0339 Bostr.15774s0205 Bostr.22539s0003 Bostr.14547s0021 Bostr.7867s1394 Bostr.19424s0308 Bostr.20129s0037 Bostr.7867s0696 Bostr.15697s0266 Bostr.7200s0185 Bostr.0568s0250 Bostr.27895s0050 Bostr.0568s0573
Bostr.2902s0198 Bostr.1040s0032 Bostr.0568s0452 Bostr.8647s0001 Bostr.5022s0038 Bostr.10273s0109 Bostr.26675s0379 Bostr.22252s0248 Bostr.10273s0424 Bostr.10089s0006 Bostr.23794s0078 Bostr.13671s0003 Bostr.13129s0320 Bostr.20129s0235 Bostr.7128s0138 Bostr.20129s0355 Bostr.26527s0397 Bostr.2128s0056 Bostr.6251s0162 Bostr.11793s0061 Bostr.25219s0075 Bostr.26326s0118 Bostr.29223s0005 Bostr.22252s0282 Bostr.0556s0402
Bostr.3148s0046 Bostr.23794s0507 Bostr.19424s0143 Bostr.5325s0013 Bostr.25463s0325 Bostr.3359s0081 Bostr.14547s0006 Bostr.29223s0162 Bostr.7867s0129 Bostr.10273s0159 Bostr.18351s0017 Bostr.10199s0040 Bostr.25849s0002 Bostr.10199s0011 Bostr.19424s1061 Bostr.26527s0386 Bostr.3288s0147 Bostr.0556s0592 Bostr.22157s0124 Bostr.29827s0094 Bostr.29223s0104 Bostr.0568s0349 Bostr.5022s0113 Bostr.19424s0241 Bostr.13175s0072
Bostr.30275s0231 Bostr.7867s0817 Bostr.13208s0028 Bostr.29514s0018 Bostr.26959s0239 Bostr.26326s0067 Bostr.18308s0001 Bostr.13671s0206 Bostr.26326s0010 Bostr.26527s0344 Bostr.7128s0477 Bostr.2021s0094 Bostr.9638s0111 Bostr.17584s0021 Bostr.7182s0001 Bostr.7903s0085 Bostr.26675s0070 Bostr.10273s0343 Bostr.10273s0146 Bostr.0556s0726 Bostr.18473s0334 Bostr.4824s0014 Bostr.14547s0023 Bostr.26326s0175 Bostr.25463s0234
Bostr.13129s0132 Bostr.30275s0018 Bostr.2902s0118 Bostr.7867s0795 Bostr.0697s0054 Bostr.7867s1072 Bostr.18473s0081 Bostr.9638s0090 Bostr.27991s0024 Bostr.8169s0020 Bostr.22157s0065 Bostr.12302s0003 Bostr.3279s0026 Bostr.25219s0355 Bostr.23794s0380 Bostr.10273s0390 Bostr.6758s0017 Bostr.7867s0609 Bostr.13175s0090 Bostr.21132s0015 Bostr.12722s0002 Bostr.0568s0424 Bostr.22495s0006 Bostr.1460s0110 Bostr.26675s0208
Bostr.21132s0007 Bostr.25463s0337 Bostr.23794s0145 Bostr.3148s0080 Bostr.8169s0052 Bostr.3288s0138 Bostr.25993s0423 Bostr.17584s0023 Bostr.13671s0104 Bostr.29027s0001 Bostr.3279s0037 Bostr.7867s1445 Bostr.26675s0234 Bostr.28625s0237 Bostr.26959s0370 Bostr.25371s0001 Bostr.15654s0096 Bostr.7128s0337 Bostr.6153s0001 Bostr.0124s0110 Bostr.27895s0118 Bostr.2902s0140 Bostr.25219s0483 Bostr.14018s0001 Bostr.27299s0001
Bostr.9345s0001 Bostr.10040s0249 Bostr.13083s0021 Bostr.15654s0016 Bostr.5022s0039 Bostr.13671s0415 Bostr.26833s0653 Bostr.20055s0016 Bostr.10273s0432 Bostr.9928s0006 Bostr.20129s0268 Bostr.26833s0015 Bostr.30057s0093 Bostr.29223s0031 Bostr.6864s0201 Bostr.29223s0163 Bostr.6864s0018 Bostr.0568s0001 Bostr.14547s0005 Bostr.10273s0206 Bostr.30057s0082 Bostr.22157s0037 Bostr.15774s0007 Bostr.2570s0029 Bostr.1460s0157
Bostr.10040s0229 Bostr.7867s1028 Bostr.12659s0097 Bostr.25463s0074 Bostr.21524s0002 Bostr.26833s0772 Bostr.19046s0095 Bostr.2128s0084 Bostr.2902s0127 Bostr.13083s0047 Bostr.7867s0616 Bostr.29044s0031 Bostr.15697s0392 Bostr.24399s0077 Bostr.22000s0001 Bostr.25993s0284 Bostr.27991s0091
